One subsystem of Gut microbiome atlas model msp_0849, a genome-scale metabolic model of unclassified Alistipes (metagenomic species pangenome msp_0849): 4 reactions.
The model file names no subsystems; reactions are grouped by the subsystem or pathway that their identifiers have in BiGG, VMH, KEGG or MetaCyc, so a group may be only a fragment of its pathway.

- L-Aspartate + H+ -> CO2 + beta-Alanine in the cytosol. L-Aspartate 1-carboxy-lyase (EC 4.1.1.11, 4.1.1.15), no gene assigned.
- ATP + beta-Alanine + Pantoate -> PPi + AMP + PAN in the cytosol. (R)-Pantoate:beta-alanine ligase (AMP-forming) (EC 6.3.2.1), no gene assigned.
- H2O + NAD + 3-Aminopropanal -> NADH + 2 H+ + beta-Alanine in the cytosol. beta-Aminopropion aldehyde:NAD+ oxidoreductase (EC 1.2.1.3), no gene assigned.
- Acrylyl-CoA + FADH2 -> FAD + Propionyl-CoA in the cytosol. Propanoyl-CoA:(acceptor) 2,3-oxidoreductase (EC 1.3.99.3), no gene assigned.

Subsystem: beta-Alanine metabolism